Organism: Lupinus albus
Source: MapMan bin assignment (PLAZA 5.0)

Genes assigned to this bin (10):
Lalb_Chr02g0147701, Lalb_Chr02g0147711, Lalb_Chr06g0167421, Lalb_Chr12g0200601, Lalb_Chr13g0298691, Lalb_Chr15g0077681, Lalb_Chr15g0089081, Lalb_Chr18g0046121, Lalb_Chr18g0055451, Lalb_Chr21g0310181

MapMan bin: Multi-process regulation > UPR (Unfolded Protein Response) signalling > IRE1-bZIP60 pathway > regulatory mediator (SVB)
Identifier: 27.11.1.3
Parent bin: Multi-process regulation > UPR (Unfolded Protein Response) signalling > IRE1-bZIP60 pathway
